EMBL GEMs Lacinutrix mariniflava AKS432: Oxidative Phosphorylation
Organism: Lacinutrix mariniflava AKS432
3 reactions and 8 genes.
The model file names no subsystems; reactions are grouped by the subsystem or pathway that their identifiers have in BiGG, VMH, KEGG or MetaCyc, so a group may be only a fragment of its pathway.

1. Glucose dehydrogenase (ubiquinone-8 as acceptor) (periplasm) (GLCDpp)
   Ubiquinone-8 [cytosol] + D-Glucose [periplasm] + H2O [periplasm] → Ubiquinol-8 [cytosol] + D-Gluconate [periplasm] + H+ [periplasm]
   Genes: WP_055448328.1

2. NADPH Quinone Reductase (Ubiquinone-8) (NADPHQR2)
   H+ + NADPH + Ubiquinone-8 → NADP+ + Ubiquinol-8  (cytosol)
   Genes: WP_055445953.1

3. Thioredoxin reductase (NADPH) (TRDR), EC 1.8.1.9
   H+ + NADPH + Oxidized thioredoxin → NADP+ + Reduced thioredoxin  (cytosol)
   Genes: WP_055446928.1 or WP_055448009.1 or WP_055448341.1 or WP_055448616.1 or (WP_055445713.1 and WP_055448341.1) or (WP_055446928.1 and WP_055448341.1) or (WP_055447606.1 and WP_055448341.1)